IMP biosynthesis via de novo pathway in Methanocaldococcus vulcanius M7

Class: Purine metabolism. Proteins placed by automatic annotation (unreviewed entries).

Sub-pathway: N(1)-(5-phospho-D-ribosyl)glycinamide from 5-phospho-alpha-D-ribose 1-diphosphate
Step 1 of 2: amidophosphoribosyltransferase (EC 2.4.2.14). Genes: purF (Metvu_0357, C9RF70)
  5-phospho-beta-D-ribosylamine + L-glutamate + diphosphate = 5-phospho-alpha-D-ribose 1-diphosphate + L-glutamine + H2O [RHEA:14905]
Step 2 of 2: phosphoribosylamine--glycine ligase (EC 6.3.4.13). Genes: purD (Metvu_1741, C9RE63)
  5-phospho-beta-D-ribosylamine + glycine + ATP = N(1)-(5-phospho-beta-D-ribosyl)glycinamide + ADP + phosphate + H(+) [RHEA:17453]

Sub-pathway: N(2)-formyl-N(1)-(5-phospho-D-ribosyl)glycinamide from N(1)-(5-phospho-D-ribosyl)glycinamide (formate route)
Step 1 of 1: phosphoribosylglycinamide formyltransferase 2 (EC 6.3.1.21). Genes: purT (Metvu_0233, C9REU8)
  N(1)-(5-phospho-beta-D-ribosyl)glycinamide + formate + ATP = N(2)-formyl-N(1)-(5-phospho-beta-D-ribosyl)glycinamide + ADP + phosphate + H(+) [RHEA:24829]

Sub-pathway: 5-amino-1-(5-phospho-D-ribosyl)imidazole from N(2)-formyl-N(1)-(5-phospho-D-ribosyl)glycinamide
Step 1 of 2: phosphoribosylformylglycinamidine synthase (EC 6.3.5.3). Genes: purS (Metvu_1676, C9RE00), purL (Metvu_0685, C9RG41)
  N(2)-formyl-N(1)-(5-phospho-beta-D-ribosyl)glycinamide + L-glutamine + ATP + H2O = 2-formamido-N(1)-(5-O-phospho-beta-D-ribosyl)acetamidine + L-glutamate + ADP + phosphate + H(+) [RHEA:17129]
Step 1 of 2: phosphoribosylformylglycinamidine synthase (EC 6.3.5.3); glutaminase (EC 3.5.1.2). Genes: purQ (Metvu_0239, C9REV4)
  N(2)-formyl-N(1)-(5-phospho-beta-D-ribosyl)glycinamide + L-glutamine + ATP + H2O = 2-formamido-N(1)-(5-O-phospho-beta-D-ribosyl)acetamidine + L-glutamate + ADP + phosphate + H(+) [RHEA:17129]
  L-glutamine + H2O = L-glutamate + NH4(+) [RHEA:15889]
Step 2 of 2: phosphoribosylformylglycinamidine cyclo-ligase (EC 6.3.3.1). Genes: purM (Metvu_0356, C9RF69)
  2-formamido-N(1)-(5-O-phospho-beta-D-ribosyl)acetamidine + ATP = 5-amino-1-(5-phospho-beta-D-ribosyl)imidazole + ADP + phosphate + H(+) [RHEA:23032]

Sub-pathway: 5-amino-1-(5-phospho-D-ribosyl)imidazole-4-carboxylate from 5-amino-1-(5-phospho-D-ribosyl)imidazole (N5-CAIR route)
Step 2 of 2: 5-(carboxyamino)imidazole ribonucleotide mutase (EC 5.4.99.18). Genes: purE (Metvu_1328, C9RHX9)
  5-carboxyamino-1-(5-phospho-D-ribosyl)imidazole + H(+) = 5-amino-1-(5-phospho-D-ribosyl)imidazole-4-carboxylate [RHEA:13193]

Sub-pathway: 5-amino-1-(5-phospho-D-ribosyl)imidazole-4-carboxamide from 5-amino-1-(5-phospho-D-ribosyl)imidazole-4-carboxylate
Step 1 of 2: phosphoribosylaminoimidazolesuccinocarboxamide synthase (EC 6.3.2.6). Genes: purC (Metvu_1675, C9RDZ9)
  5-amino-1-(5-phospho-D-ribosyl)imidazole-4-carboxylate + L-aspartate + ATP = (2S)-2-[5-amino-1-(5-phospho-beta-D-ribosyl)imidazole-4-carboxamido]succinate + ADP + phosphate + 2 H(+) [RHEA:22628]
Step 2 of 2: adenylosuccinate lyase (EC 4.3.2.2). Genes: Metvu_1749 (C9RE71)
  (2S)-2-[5-amino-1-(5-phospho-beta-D-ribosyl)imidazole-4-carboxamido]succinate = 5-amino-1-(5-phospho-beta-D-ribosyl)imidazole-4-carboxamide + fumarate [RHEA:23920]
  N(6)-(1,2-dicarboxyethyl)-AMP = fumarate + AMP [RHEA:16853]

Sub-pathway: 5-formamido-1-(5-phospho-D-ribosyl)imidazole-4-carboxamide from 5-amino-1-(5-phospho-D-ribosyl)imidazole-4-carboxamide (formate route)
Step 1 of 1: formate--phosphoribosylaminoimidazolecarboxamide ligase (EC 6.3.4.23). Genes: purP (Metvu_0168, C9REN3)
  5-amino-1-(5-phospho-beta-D-ribosyl)imidazole-4-carboxamide + formate + ATP = 5-formamido-1-(5-phospho-D-ribosyl)imidazole-4-carboxamide + ADP + phosphate [RHEA:24836]

Sub-pathway: IMP from 5-formamido-1-(5-phospho-D-ribosyl)imidazole-4-carboxamide
Step 1 of 1: IMP cyclohydrolase (EC 3.5.4.10). Genes: purO (Metvu_1688, C9RE12)
  IMP + H2O = 5-formamido-1-(5-phospho-D-ribosyl)imidazole-4-carboxamide [RHEA:18445]
